Organism: Chenopodium quinoa
Source: MapMan bin assignment (PLAZA 5.0)

Component MAG2 (4):
- LOC110701024 (RINT1-like protein MAG2L)
- LOC110702198 (RINT1-like protein MAG2)
- LOC110724803 (RINT1-like protein MAG2)
- LOC110736356 (RINT1-like protein MAG2L)

Component MIP1 (2):
- AUR62015114
- LOC110701947 (centromere/kinetochore protein zw10 homolog)

Component MIP2 (2):
AUR62010404, LOC110705168

Component MIP3 (2):
AUR62041733, AUR62029599

MapMan bin: Vesicle trafficking > Golgi-ER retrograde trafficking > vesicle tethering > DSL1 tethering complex
Identifier: 22.2.3.2
Parent bin: Vesicle trafficking > Golgi-ER retrograde trafficking > vesicle tethering
Child terms with annotated genes: Vesicle trafficking > Golgi-ER retrograde trafficking > vesicle tethering > DSL1 tethering complex > component MAG2 (4); Vesicle trafficking > Golgi-ER retrograde trafficking > vesicle tethering > DSL1 tethering complex > component MIP1 (2); Vesicle trafficking > Golgi-ER retrograde trafficking > vesicle tethering > DSL1 tethering complex > component MIP2 (2); Vesicle trafficking > Golgi-ER retrograde trafficking > vesicle tethering > DSL1 tethering complex > component MIP3 (2)
